(R)-pantothenate biosynthesis in Neotabrizicola shimadae

Class: Cofactor biosynthesis. Proteins placed by automatic annotation (unreviewed entries).

Sub-pathway: (R)-pantoate from 3-methyl-2-oxobutanoate
Step 1 of 2: 3-methyl-2-oxobutanoate hydroxymethyltransferase (EC 2.1.2.11). Genes: panB (JO391_12660, A0A8G1EC21)
  (6R)-5,10-methylene-5,6,7,8-tetrahydrofolate + 3-methyl-2-oxobutanoate + H2O = 2-dehydropantoate + (6S)-5,6,7,8-tetrahydrofolate [RHEA:11824]

Sub-pathway: (R)-pantothenate from (R)-pantoate and beta-alanine
Step 1 of 1: pantoate--beta-alanine ligase (AMP-forming) (EC 6.3.2.1). Genes: panC (JO391_12665, A0A8G1ECQ7)
  (R)-pantoate + beta-alanine + ATP = (R)-pantothenate + AMP + diphosphate + H(+) [RHEA:10912]
